L-histidine biosynthesis in Aquimarina brevivitae

Class: Amino-acid biosynthesis. Proteins placed by automatic annotation (unreviewed entries).

Sub-pathway: L-histidine from 5-phospho-alpha-D-ribose 1-diphosphate
Step 1 of 9: ATP phosphoribosyltransferase (EC 2.4.2.17). Genes: hisG (EV197_2305, A0A4Q7P1W8)
  1-(5-phospho-beta-D-ribosyl)-ATP + diphosphate = 5-phospho-alpha-D-ribose 1-diphosphate + ATP [RHEA:18473]
Step 3 of 9: phosphoribosyl-AMP cyclohydrolase (EC 3.5.4.19); phosphoribosyl-ATP diphosphatase (EC 3.6.1.31). Genes: hisI (EV197_2313, A0A4Q7P1K8)
  1-(5-phospho-beta-D-ribosyl)-5'-AMP + H2O = 1-(5-phospho-beta-D-ribosyl)-5-[(5-phospho-beta-D-ribosylamino)methylideneamino]imidazole-4-carboxamide [RHEA:20049]
  1-(5-phospho-beta-D-ribosyl)-ATP + H2O = 1-(5-phospho-beta-D-ribosyl)-5'-AMP + diphosphate + H(+) [RHEA:22828]
Step 4 of 9: 1-(5-phosphoribosyl)-5-[(5-phosphoribosylamino)methylideneamino]imidazole-4-carboxamide isomerase (EC 5.3.1.16). Genes: hisA (EV197_2310, A0A4Q7P2W8)
  1-(5-phospho-beta-D-ribosyl)-5-[(5-phospho-beta-D-ribosylamino)methylideneamino]imidazole-4-carboxamide = 5-[(5-phospho-1-deoxy-D-ribulos-1-ylimino)methylamino]-1-(5-phospho-beta-D-ribosyl)imidazole-4-carboxamide [RHEA:15469]
Step 5 of 9: imidazole glycerol-phosphate synthase (EC 4.3.2.10). Genes: hisF (EV197_2312, A0A4Q7P4V1), EV197_0501 (A0A4Q7PK29)
  5-[(5-phospho-1-deoxy-D-ribulos-1-ylimino)methylamino]-1-(5-phospho-beta-D-ribosyl)imidazole-4-carboxamide + L-glutamine = D-erythro-1-(imidazol-4-yl)glycerol 3-phosphate + 5-amino-1-(5-phospho-beta-D-ribosyl)imidazole-4-carboxamide + L-glutamate + H(+) [RHEA:24793]
Step 5 of 9: imidazole glycerol-phosphate synthase (EC 4.3.2.10); glutaminase (EC 3.5.1.2). Genes: hisH (EV197_0502, A0A4Q7PFL6), hisH (EV197_2309, A0A4V2F5R4)
  5-[(5-phospho-1-deoxy-D-ribulos-1-ylimino)methylamino]-1-(5-phospho-beta-D-ribosyl)imidazole-4-carboxamide + L-glutamine = D-erythro-1-(imidazol-4-yl)glycerol 3-phosphate + 5-amino-1-(5-phospho-beta-D-ribosyl)imidazole-4-carboxamide + L-glutamate + H(+) [RHEA:24793]
  L-glutamine + H2O = L-glutamate + NH4(+) [RHEA:15889]
Step 6 of 9: imidazoleglycerol-phosphate dehydratase (EC 4.2.1.19); histidinol-phosphatase (EC 3.1.3.15). Genes: hisB (EV197_2308, A0A4Q7P2Y6)
  D-erythro-1-(imidazol-4-yl)glycerol 3-phosphate = 3-(imidazol-4-yl)-2-oxopropyl phosphate + H2O [RHEA:11040]
  L-histidinol phosphate + H2O = L-histidinol + phosphate [RHEA:14465]
Step 7 of 9: histidinol-phosphate transaminase (EC 2.6.1.9). Genes: hisC (EV197_2307, A0A4Q7P2B4)
  L-histidinol phosphate + 2-oxoglutarate = 3-(imidazol-4-yl)-2-oxopropyl phosphate + L-glutamate [RHEA:23744]
Step 9 of 9: histidinol dehydrogenase (EC 1.1.1.23). Genes: hisD (EV197_2306, A0A4Q7P1J8)
  L-histidinol + 2 NAD(+) + H2O = L-histidine + 2 NADH + 3 H(+) [RHEA:20641]
